# Phytohormone action > brassinosteroid > biosynthesis > 3-epi-6-deoxocathasterone 23-monooxygenase

Organism: Brassica oleracea
Source: MapMan bin assignment (PLAZA 5.0)

Genes assigned to this bin (3):
- BolC1t05032H
- BolC1t00253H
- BolC5t34075H

Identifier: 11.3.1.4
Parent bin: Phytohormone action > brassinosteroid > biosynthesis
